Organism: Rugosimonospora africana. Proteins placed by automatic annotation (unreviewed entries).

Sub-pathway: 7,8-diaminononanoate from 8-amino-7-oxononanoate (SAM route)
Step 1 of 1: adenosylmethionine--8-amino-7-oxononanoate transaminase (EC 2.6.1.62). Genes: bioA (Raf01_55020, A0A8J3QX27)
  (8S)-8-amino-7-oxononanoate + S-adenosyl-L-methionine = S-adenosyl-4-methylsulfanyl-2-oxobutanoate + (7R,8S)-7,8-diammoniononanoate [RHEA:16861]

Sub-pathway: biotin from 7,8-diaminononanoate
Step 1 of 2: dethiobiotin synthase (EC 6.3.3.3). Genes: bioD (Raf01_20510, A0A8J3QP93)
  (7R,8S)-7,8-diammoniononanoate + CO2 + ATP = (4R,5S)-dethiobiotin + ADP + phosphate + 3 H(+) [RHEA:15805]
Step 2 of 2: biotin synthase (EC 2.8.1.6). Genes: bioB_1 (Raf01_20490, A0A8J3QPJ8), bioB_2 (Raf01_20750, A0A8J3VQ21)
  (4R,5S)-dethiobiotin + (sulfur carrier)-SH + 2 reduced [2Fe-2S]-[ferredoxin] + 2 S-adenosyl-L-methionine = (sulfur carrier)-H + biotin + 2 5'-deoxyadenosine + 2 L-methionine + 2 oxidized [2Fe-2S]-[ferredoxin] [RHEA:22060]

Pathway: biotin biosynthesis (cofactor biosynthesis) in Rugosimonospora africana.
